Histidine biosynthesis in Pyruvatibacter mobilis CGMCC 1.15125

Genome GCF_012848855.1 (Alphaproteobacteria); 10 of 11 orthologous groups present.

- PrsA, Phosphoribosylpyrophosphate synthetase (COG0462; EC 2.7.6.1): HG718_RS02735 (WP_027844727.1, 310 aa)
- HisG, ATP phosphoribosyltransferase (COG0040; EC 2.4.2.17): HG718_RS10585 (WP_160588413.1, 332 aa)
- HisI2, Phosphoribosyl-ATP pyrophosphohydrolase (COG0140; EC 3.6.1.31): HG718_RS13420 (WP_160587123.1, 114 aa)
- HisI1, Phosphoribosyl-AMP cyclohydrolase (COG0139; EC 3.5.4.19): HG718_RS04610 (WP_160588873.1, 164 aa)
- HisA, Phosphoribosylformimino-5-aminoimidazole carboxamide ribonucleotide (ProFAR) isomerase (COG0106; EC 5.3.1.16): HG718_RS13440 (WP_160587127.1, 248 aa)
- HisF, Imidazole glycerol-phosphate, synthase subunit (COG0107; EC 4.3.2.10): HG718_RS13430 (WP_160587125.1, 257 aa), HG718_RS15495 (WP_160586498.1, 252 aa)
- HisH, Imidazole glycerol-phosphate synthase, glutamine amidotransferase subunit (COG0118; EC 4.3.2.10): HG718_RS13445 (WP_160587128.1, 217 aa), HG718_RS15500 (WP_160586499.1, 202 aa)
- HisB2, Imidazole glycerol-phosphate dehydratase (COG0131; EC 4.2.1.19): HG718_RS13450 (WP_160587129.1, 203 aa)
- HisB1/GmhB, Histidinol phosphatase, HAD superfamily (COG0241; EC 3.1.3.15): HG718_RS15395 (WP_160586483.1, 182 aa)
- HisD, Histidinol dehydrogenase (COG0141; EC 1.1.1.23): HG718_RS10940 (WP_160588464.1, 436 aa)
Not found in this genome: HIS2 (COG1387)
